Organism: Pisum sativum
Source: MapMan bin assignment (PLAZA 5.0)

Genes assigned to this bin (1):
- Psat5g162720

MapMan bin: Cell cycle organisation > DNA replication > elongation > DNA-tracking platform > sliding clamp protein (PCNA)
Identifier: 13.2.3.4.1
Parent bin: Cell cycle organisation > DNA replication > elongation > DNA-tracking platform
